Folate Metabolism in Flavobacterium marinum CGMCC 1 10825
Subsystem of EMBL GEMs Flavobacterium marinum CGMCC 1 10825, a genome-scale metabolic model of Flavobacterium marinum CGMCC 1 10825. It holds 10 reactions and 6 genes.
The model file names no subsystems; reactions are grouped by the subsystem or pathway that their identifiers have in BiGG, VMH, KEGG or MetaCyc, so a group may be only a fragment of its pathway.

1. Alkaline phosphatase  Dihydroneopterin (AKP1), EC 3.1.3.1
   2-Amino-4-hydroxy-6-(erythro-1,2,3-trihydroxypropyl)dihydropteridine triphosphate + 3 H2O -> Dihydroneopterin + 2 H+ + 3 Phosphate  (cytosol)
   Genes: WP_091097165.1

2. Dihydrofolate reductase (DHFOR2)
   7,8-Dihydrofolate + NADP+ <-> NADPH + Folate  (cytosol)
   Genes: WP_091095285.1

3. Formate-tetrahydrofolate ligase (FTHFLi), EC 6.3.4.3
   ATP + Formate + 5,6,7,8-Tetrahydrofolate -> 10-Formyltetrahydrofolate + ADP + Phosphate  (cytosol)
   Genes: WP_091095207.1

4. Methenyltetrahydrofolate cyclohydrolase (MTHFC), EC 3.5.4.9
   H2O + 5,10-Methenyltetrahydrofolate <-> 10-Formyltetrahydrofolate + H+  (cytosol)
   Genes: WP_091095207.1

5. Glycolaldehyde dehydrogenase (GCALDD), EC 1.2.1.21
   Glycolaldehyde + H2O + NAD+ -> Glycolate + 2 H+ + NADH  (cytosol)

6. Methylenetetrahydrofolate dehydrogenase (NADP) (MTHFD), EC 1.5.1.5
   5,10-Methylenetetrahydrofolate + NADP+ <-> 5,10-Methenyltetrahydrofolate + NADPH  (cytosol)
   Genes: WP_091095207.1

7. Tetrahydrofolate aminomethyltransferase (THFAT), EC 2.1.2.10
   H2O + 5,10-Methenyltetrahydrofolate -> 5-Formyltetrahydrofolate + H+  (cytosol)
   Genes: WP_091096626.1

8. Aminomethyltransferase (FOMETRi), EC 2.1.2.10
   5-Formyltetrahydrofolate + H+ -> H2O + 5,10-Methenyltetrahydrofolate  (cytosol)
   Genes: WP_091096265.1

9. 5 formethyltetrahydrofolate cyclo ligase (FTHFCL), EC 6.3.3.2
   5-Formyltetrahydrofolate + ATP -> ADP + 5,10-Methenyltetrahydrofolate + Phosphate  (cytosol)
   Genes: WP_091096265.1

10. 5 10 methylenetetrahydrofolatereductase  NADPH (MTHFR3), EC 1.5.1.20
   2 H+ + 5,10-Methylenetetrahydrofolate + NADPH -> 5-Methyltetrahydrofolate + NADP+  (cytosol)
   Genes: WP_091101377.1